Organism: Vibrio celticus. Proteins placed by automatic annotation (unreviewed entries).

Member: nitrite reductase (cytochrome; ammonia-forming) (EC 1.7.2.2). Genes: nrfA (VCE7224_04216, A0A1C3JJZ9)
  6 Fe(III)-[cytochrome c] + NH4(+) + 2 H2O = 6 Fe(II)-[cytochrome c] + nitrite + 8 H(+) [RHEA:13089]
Other members. Genes: nasD_1 (VCE7224_03311, A0A1C3JHB3), nasD_2 (VCE7224_04119, A0A1C3JJS4)

Pathway: nitrate reduction (assimilation) (nitrogen metabolism) in Vibrio celticus.
